Response to salinity

Organism: Papaver somniferum
Source: Plant Reactome R-PSO-9638808

Inferred computationally, by protein orthology, from the curated rice pathway; names of forms and residue numbers follow that pathway's proteins.

Part of: Responses to stimuli: abiotic stimuli and stresses
Sub-pathways:
- Abscisic acid (ABA) mediated signaling
- TF network involved in salinity response

Genes (sub-pathways included) (28): C5167_011168, LOC113271526, LOC113281196, LOC113286881, LOC113286882, LOC113289649, LOC113293094, LOC113298853, LOC113299053, LOC113299690, LOC113304782, LOC113304825, LOC113305909, LOC113308389, LOC113309476, LOC113310256, LOC113311466, LOC113313791, LOC113313953, LOC113319470, LOC113321929, LOC113322796, LOC113323583, LOC113346852, LOC113347719, LOC113350451, LOC113357002, LOC113357152